Alternate Carbon Metabolism in Rhodoferax saidenbachensis DSM 22694
Subsystem of EMBL GEMs Rhodoferax saidenbachensis DSM 22694, a genome-scale metabolic model of Rhodoferax saidenbachensis DSM 22694. It holds 90 reactions and 84 genes.
The model file names no subsystems; reactions are grouped by the subsystem or pathway that their identifiers have in BiGG, VMH, KEGG or MetaCyc, so a group may be only a fragment of its pathway.

- 5-Dehydro-D-gluconate + H+ + NADPH ⇌ D-Gluconate + NADP+ in the cytosol. 5-dehydro-D-gluconate reductase (EC 1.1.1.69), encoded by WP_029707270.1.
- ATP + D-Gluconate → 6-Phospho-D-gluconate + ADP + H+ in the cytosol. Gluconokinase (EC 2.7.1.12), encoded by WP_051391995.1.
- D-Ribulose 5-phosphate ⇌ D-Arabinose 5-phosphate in the cytosol. Arabinose-5-phosphate isomerase (EC 5.3.1.13), encoded by WP_029705616.1.
- N-acetylmuramate 6-phosphate + H2O → N-Acetyl-D-glucosamine 6-phosphate + D-Lactate in the cytosol. N-acetylmuramate 6-phosphate hydrolase (EC 4.2.1.126), no gene assigned.
- Adenosine + H2O → Adenine + D-Ribose in the cytosol. Adenosine hydrolase (EC 3.2.2.8), encoded by WP_029709578.1.
- ATP + D-Ribose → ADP + H+ + Alpha-D-Ribose 5-phosphate in the cytosol. Ribokinase (EC 2.7.1.15), encoded by WP_037248507.1.
- Methanol + NAD+ ⇌ Formaldehyde + H+ + NADH in the cytosol. Alcohol dehydrogenase (methanol) (EC 1.1.1.244), encoded by WP_029709013.1.
- D-Glyceraldehyde + H+ + NADH ⇌ Glycerol + NAD+ in the cytosol. Alcohol dehydrogenase (glycerol) (EC 1.1.1.72), encoded by WP_029706224.1 or WP_029708070.1 or WP_081708737.1 or (WP_029708854.1 and WP_051391785.1).
- ATP + Glycerol → ADP + Glycerol 3-phosphate + H+ in the cytosol. Glycerol kinase (EC 2.7.1.30), encoded by WP_029706503.1.
- Glycerol 3-phosphate + NADP+ ⇌ Dihydroxyacetone phosphate + H+ + NADPH in the cytosol. Glycerol-3-phosphate dehydrogenase (NADP) (EC 1.1.1.94), encoded by WP_029707760.1.
- NAD+ + Butanol ⇌ Butanal + H+ + NADH in the cytosol. Alcohol dehydrogenase (butanol) (EC 1.1.1, 1.1.1.-), encoded by WP_029709013.1 or WP_081708737.1.
- Butanal + H2O + Ferredoxin (oxidized form 4:2) ⇌ Butyrate (n-C4:0) + 3 H+ + Ferredoxin (reduced form 4:2) in the cytosol. Butyraldehyde:ferredoxin oxidoreductase, no gene assigned.
- 2-Oxobutanoate + CoA + Ferredoxin (oxidized form 4:2) ⇌ CO2 + H+ + Propanoyl-CoA + Ferredoxin (reduced form 4:2) in the cytosol. Pyruvate synthase, no gene assigned.
- 3-Methyl-2-oxobutanoate + CoA + Ferredoxin (oxidized form 4:2) ⇌ CO2 + H+ + Isobutyryl-CoA + Ferredoxin (reduced form 4:2) in the cytosol. 3-methyl-2-oxobutanoate dehydrogenase (ferredoxin), no gene assigned.
- (S)-3-Methyl-2-oxopentanoate + CoA + Ferredoxin (oxidized form 4:2) ⇌ CO2 + H+ + 2-Methylbutanoyl-CoA + Ferredoxin (reduced form 4:2) in the cytosol. 3-methyl-2-oxopentanoate dehydrogenase (ferredoxin), no gene assigned.
- H2O + Oxaloacetate + Propanoyl-CoA → 2-Methylcitrate + CoA + H+ in the cytosol. 2-methylcitrate synthase (EC 2.3.3.5), no gene assigned.
- 2-Methylcitrate → Cis-2-Methylaconitate + H2O in the cytosol. 2-methylcitrate dehydratase (EC 4.2.1.79), no gene assigned.
- Cis-2-Methylaconitate + H2O ⇌ Methylisocitrate in the cytosol. 2-methylisocitrate dehydratase (EC 4.2.1.99), encoded by WP_029706824.1 or WP_029708667.1.
- Methylisocitrate ⇌ Pyruvate + Succinate in the cytosol. Methylisocitrate lyase (EC 4.1.3.30), no gene assigned.
- 2-Dehydro-3-deoxy-D-galactonate 6-phosphate ⇌ Glyceraldehyde 3-phosphate + Pyruvate in the cytosol. 2-dehydro-3-deoxy-6-phosphogalactonate aldolase (EC 4.1.2.55), encoded by WP_029706506.1.
- Acetaldehyde + H2O + NAD+ → Acetate + 2 H+ + NADH in the cytosol. Aldehyde dehydrogenase (acetaldehyde, NAD) (EC 1.2.1.5), encoded by WP_029706508.1 or WP_029706636.1.
- Acetaldehyde + H2O + NADP+ → Acetate + 2 H+ + NADPH in the cytosol. Aldehyde dehydrogenase (acetaldehyde, NADP) (EC 1.2.1.5), encoded by WP_029706636.1.
- H2O + NADP+ + Propanal → 2 H+ + NADPH + Propionate (n-C3:0) in the cytosol. Aldehyde dehydrogenase (propanal, NADP), encoded by WP_029706636.1.
- ATP + CoA + Propionate (n-C3:0) → ADP + Phosphate + Propanoyl-CoA in the cytosol. Acetate-CoA ligase (ADP-forming) (EC 6.2.1.13), encoded by WP_076070041.1.
- Allantoate + 2 H+ + 2 H2O → CO2 + 2 Ammonium + (-)-Ureidoglycolate in the cytosol. Allantoate amidohydrolase (EC 3.5.3.9), encoded by WP_029705474.1.
- D-Altronate → 2-Dehydro-3-deoxy-D-gluconate + H2O in the cytosol. Altronate hydrolase (EC 4.2.1.7), encoded by WP_029707107.1.
- D Arabinose ⇌ D-Ribulose in the cytosol. L-fucose isomerase (EC 5.3.1.3), encoded by WP_076070053.1.
- L-Arginine + H2O → L-Citrulline + Ammonium in the cytosol. Arginine deiminase (EC 3.5.3.6), encoded by WP_029708611.1.
- H2O + Cyclic diguanosine monophosphate → H+ + 5-Phosphoguanylyl(3->5)guanosine in the cytosol. 3,5-cyclic-nucleotide phosphodiesterase, encoded by WP_029705958.1 or WP_029707631.1 or WP_029707732.1 or WP_029708631.1 or WP_029708729.1 or WP_037247836.1 or WP_051391887.1 or WP_051392111.1 or WP_051392198.1 or WP_076069853.1 or WP_076069903.1 or WP_081708538.1 or WP_081708658.1.
- Cytidine + H2O → Cytosine + D-Ribose in the cytosol. Cytidine hydrolase (EC 3.2.2.8), encoded by WP_029709578.1.
- Diacetylchitobiose-6-phosphate + H2O → N-Acetyl-D-glucosamine + N-Acetyl-D-glucosamine 6-phosphate in the cytosol. Diacetylchitobiose-6-phosphate hydrolase, no gene assigned.
- D-tartrate → H2O + Oxaloacetate in the cytosol. D(-)-tartrate dehydratase (EC 4.2.1.81), no gene assigned.
- H2O + Sucrose 6-phosphate → D-Fructose + D-Glucose 6-phosphate in the cytosol. Beta-fructofuranosidase (EC 3.2.1.26), no gene assigned.
- ATP + D-Fructose → ADP + D-Fructose 6-phosphate + H+ in the cytosol. Hexokinase (D-fructose:ATP) (EC 2.7.1.4), encoded by WP_037246676.1.
- D-Mannose 6-phosphate ⇌ D-Fructose 6-phosphate in the cytosol. Mannose-6-phosphate isomerase (EC 5.3.1.8), encoded by WP_029706274.1 or WP_029706546.1.
- D-Glucose ⇌ D-Fructose in the cytosol. Xylose isomerase (EC 5.3.1.5), encoded by WP_029707921.1.
- D-Glucose 1-phosphate ⇌ D-Glucose 6-phosphate in the cytosol. Phosphoglucomutase (EC 5.4.2.5), encoded by WP_081708711.1.
- Glycerol 2-phosphate + H2O → Glycerol + Phosphate in the cytosol. Glycerol-2-phosphate phosphatase (EC 3.1.3.19), encoded by WP_029709781.1.
- D-Galactarate → 5-Dehydro-4-deoxy-D-glucarate + H2O in the cytosol. Galactarate dehydratase (EC 4.2.1.42), encoded by WP_029705452.1 or WP_029707107.1.
- 5-Dehydro-4-deoxy-D-glucarate → 2-Hydroxy-3-oxopropanoate + Pyruvate in the cytosol. 5-dehydro-4-deoxyglucarate aldolase (EC 4.1.2.20), encoded by WP_029705456.1.
- Hydroxypyruvate ⇌ 2-Hydroxy-3-oxopropanoate in the cytosol. Hydroxypyruvate isomerase (EC 5.3.1.22), encoded by WP_029708279.1.
- 2-Hydroxy-3-oxopropanoate + H+ + NADH ⇌ (R)-Glycerate + NAD+ in the cytosol. Tartronate semialdehyde reductase (EC 1.1.1.60), encoded by WP_029705458.1 or WP_029709724.1.
- L-Galactonate + NAD+ → H+ + NADH + D-Tagaturonate in the cytosol. L-galactonate oxidoreductase (EC 1.1.1.), encoded by WP_029707099.1.
- D-Altronate + NAD+ ⇌ H+ + NADH + D-Tagaturonate in the cytosol. Tagaturonate reductase (EC 1.1.1.58), encoded by WP_029707098.1.
- D-Galactonate → 2-Dehydro-3-deoxy-D-galactonate + H2O in the cytosol. Galactonate dehydratase (EC 4.2.1.6), encoded by WP_029706506.1.
- 2-Dehydro-3-deoxy-D-galactonate + ATP → 2-Dehydro-3-deoxy-D-galactonate 6-phosphate + ADP + H+ in the cytosol. 2-dehydro-3-deoxygalactonokinase (EC 2.7.1.58), encoded by WP_029706507.1.
- ATP + D-Galactose ⇌ ADP + Alpha-D-Galactose 1-phosphate + H+ in the cytosol. Galactokinase (EC 2.7.1.6), encoded by WP_051391619.1.
- Alpha-D-Galactose 1-phosphate + UDPglucose ⇌ D-Glucose 1-phosphate + UDPgalactose in the cytosol. UDPglucose--hexose-1-phosphate uridylyltransferase (EC 2.7.7.12), no gene assigned.
- UDPglucose ⇌ UDPgalactose in the cytosol. UDPglucose 4-epimerase (EC 5.1.3.2), encoded by WP_029705371.1 or WP_029705432.1 or WP_029708083.1 or WP_081708700.1.
- D-Glucarate → 5-Dehydro-4-deoxy-D-glucarate + H2O in the cytosol. Glucarate dehydratase (EC 4.2.1.40), encoded by WP_029705437.1 or WP_029705448.1.
- H+ + Hydroxypyruvate + NADH → (R)-Glycerate + NAD+ in the cytosol. Hydroxypyruvate reductase (NADH) (EC 1.1.1.81), encoded by WP_029706209.1 or WP_029708735.1.
- H+ + Hydroxypyruvate + NADPH → (R)-Glycerate + NADP+ in the cytosol. Hydroxypyruvate reductase (NADPH) (EC 1.1.1.81), encoded by WP_029706209.1.
- Myo-Inositol + NADP+ ⇌ H+ + NADPH + 2-Inosose in the cytosol. Ketoinositol reductase, encoded by WP_029709810.1.
- H2O + L-Lactaldehyde + NAD+ → 2 H+ + L-Lactate + NADH in the cytosol. Lactaldehyde dehydrogenase (EC 1.2.1.22), encoded by WP_029706224.1 or WP_029706636.1.
- H+ + L-Lactaldehyde + NADH ⇌ (S)-Propane-1,2-diol + NAD+ in the cytosol. Lacaldehyde reductase (S-propane-1,2-diol forming) (EC 1.1.1.77), encoded by WP_081708737.1.
- D-Malate + NAD+ → CO2 + NADH + Pyruvate in the cytosol. Malate decarboxylating oxidoreductase (decarboxylating) (EC 1.1.1.83), no gene assigned.
- Succinyl-CoA → (S)-Methylmalonyl-CoA in the cytosol. Methylmalonyl-CoA mutase, encoded by WP_029708981.1.
- H+ + (S)-Methylmalonyl-CoA → CO2 + Propanoyl-CoA in the cytosol. Methylmalonyl-CoA decarboxylase (EC 4.1.1.9), no gene assigned.
- (R)-Methylmalonyl-CoA ⇌ (S)-Methylmalonyl-CoA in the cytosol. Methylmalonyl-CoA epimerase (EC 5.1.99.1), encoded by WP_029708976.1 or WP_029709710.1.
- Succinyl-CoA → (R)-Methylmalonyl-CoA in the cytosol. Methylmalonyl-CoA mutase (EC 5.4.99.2), encoded by WP_029708981.1.
- H+ + NADPH + O2 + Phenylacetyl-CoA → H2O + NADP+ + Ring 1,2-epoxyphenylacetyl-CoA in the cytosol. Ring 1,2-phenylacetyl-CoA epoxidase (NADPH), no gene assigned.
- Ring 1,2-epoxyphenylacetyl-CoA ⇌ 2-oxepin-2(3H)-ylideneacetyl-CoA in the cytosol. Ring 1,2-epoxyphenylacetyl-CoA isomerase (oxepin-CoA forming), encoded by WP_029708512.1.
- 2-oxepin-2(3H)-ylideneacetyl-CoA + 2 H2O + NADP+ → 3-oxo-5,6-dehydrosuberyl-CoA + 2 H+ + NADPH in the cytosol. Oxepin-CoA hydrolase/ 3-oxo-5,6-dehydrosuberyl-CoA semialdehyde dehydrogenase (NADP+), encoded by WP_029708468.1.
- 3-oxo-5,6-dehydrosuberyl-CoA + CoA → 2,3-dehydroadipyl-CoA + Acetyl-CoA in the cytosol. 3-oxo-5,6-dehydrosuberyl-CoA thiolase (EC 2.3.1.223), encoded by WP_029705680.1 and WP_029708512.1.
- 2,3-dehydroadipyl-CoA + H2O ⇌ (3S)-3-Hydroxyadipyl-CoA in the cytosol. 2,3-dehydroadipyl-CoA hydratase (EC 4.2.1.17), encoded by WP_029707967.1.
- (3S)-3-Hydroxyadipyl-CoA + NAD+ ⇌ H+ + NADH + 3-Oxoadipyl-CoA in the cytosol. 3-hydroxyadipyl-CoA dehydrogenase (NAD+) (EC 1.1.1.35), encoded by WP_029708733.1.
- 2-Phosphoglycolate + H2O → Glycolate + Phosphate in the cytosol. Phosphoglycolate phosphatase (EC 3.1.3.18), encoded by WP_029705971.1 or WP_029706204.1.
- Glycolate + Ubiquinone-8 → Glyoxylate + Ubiquinol-8 in the cytosol. Glycolate oxidase, encoded by (WP_037247376.1 and WP_076069263.1) or (WP_029707884.1 and WP_037247376.1 and WP_076069263.1).
- Glycolate + Menaquinone 8 → Glyoxylate + Menaquinol 8 in the cytosol. Glycolate oxidase, encoded by (WP_037247376.1 and WP_076069263.1) or (WP_029707884.1 and WP_037247376.1 and WP_076069263.1).
- 2-Demethylmenaquinone 8 + Glycolate → 2-Demethylmenaquinol 8 + Glyoxylate in the cytosol. Glycolate oxidase, encoded by (WP_037247376.1 and WP_076069263.1) or (WP_029707884.1 and WP_037247376.1 and WP_076069263.1).
- D-Mannose 1-phosphate ⇌ D-Mannose 6-phosphate in the cytosol. Phosphomannomutase (EC 5.4.2.8), encoded by WP_029706104.1 or WP_029708064.1.
- 2-Oxoglutarate + O2 + Taurine → Aminoacetaldehyde + CO2 + H+ + Sulfite + Succinate in the cytosol. Taurine dioxygenase (EC 1.14.11.17), encoded by WP_029706390.1.
- H2O + Trehalose → 2 D-Glucose in the periplasm. Alpha,alpha-trehalase (periplasm) (EC 3.2.1.28), no gene assigned.
- H2O + UDP-N-acetyl-D-galactosamine → N-Acetyl-D-galactosamine 1-phosphate + 2 H+ + UMP in the periplasm. UDP-N-acetyl-D-galactosamine pyrophosphohydrolase (periplasm) (EC 3.6.1.45), encoded by WP_029709194.1.
- H2O + UDP-N-acetyl-D-glucosamine → N-Acetyl-D-glucosamine 1-phosphate + 2 H+ + UMP in the periplasm. UDP-N-acetyl-D-glucosamine pyrophosphohydrolase (periplasm) (EC 3.6.1.45), encoded by WP_029709194.1.
- H2O + UDPgalactose → Alpha-D-Galactose 1-phosphate + 2 H+ + UMP in the periplasm. UDPgalactose pyrophosphohydrolase (EC 3.6.1.45), encoded by WP_029709194.1.
- H2O + UDPglucose → D-Glucose 1-phosphate + 2 H+ + UMP in the periplasm. UDPglucose pyrophosphohydrolase (EC 3.6.1.9), encoded by WP_029709194.1.
- H2O + UDP-D-glucuronate → D-Glucuronate 1-phosphate + 2 H+ + UMP in the periplasm. UDP-D-glucuronate pyrophosphohydrolase (periplasm), encoded by WP_029709194.1.
- H2O + Uridine → D-Ribose + Uracil in the cytosol. Uridine hydrolase (EC 3.2.2.3), encoded by WP_029709578.1.
- D-Xylose ⇌ D-Xylulose in the cytosol. Xylose isomerase (EC 5.3.1.5), encoded by WP_029707921.1.
- ATP + D-Xylulose → ADP + H+ + D-Xylulose 5-phosphate in the cytosol. Xylulokinase (EC 2.7.1.17), encoded by WP_029707923.1.
- L-Ribulose 5-phosphate ⇌ D-Xylulose 5-phosphate in the cytosol. L-ribulose-phosphate 4-epimerase (EC 5.1.3.4), encoded by WP_029708912.1.
- ATP + L-Xylulose → ADP + H+ + L-Xylulose 5-phosphate in the cytosol. L-xylulokinase (EC 2.7.1.53), no gene assigned.
- L-Xylulose 5-phosphate → L-Ribulose 5-phosphate in the cytosol. L-xylulose 5-phosphate 3-epimerase (EC 5.1.3.22), no gene assigned.
- Formyl-CoA + Oxalate ⇌ Formate + Oxalyl-CoA in the cytosol. Formyl-CoA Transferase (EC 2.8.3.16), encoded by WP_029706523.1.
- H+ + Oxalyl-CoA → CO2 + Formyl-CoA in the cytosol. Oxalyl-CoA decarboxylase (EC 4.1.1.8), no gene assigned.
- Gamma-glutamyl-gamma-butyraldehyde + H2O + NADP+ ⇌ Gamma-glutamyl-gamma aminobutyric acid + 2 H+ + NADPH in the cytosol. Gamma-glutamyl-gamma aminobutyric acid dehydrogenase (EC 1.2.1.-), no gene assigned.
- Gamma-glutamyl-gamma aminobutyric acid + H2O → 4-Aminobutanoate + L-Glutamate in the cytosol. Gamma-glutamyl-gamma-aminobutyric acid hydrolase (EC 3.5.1.94), encoded by WP_029707680.1.
- ATP + L-Glutamate + Putrescine → ADP + Gamma-glutamyl-putrescine + H+ + Phosphate in the cytosol. Gamma glutamyl putrescine synthase (EC 6.3.1.11), encoded by WP_029707679.1 or WP_029708259.1.
- Gamma-glutamyl-putrescine + H2O + O2 → Gamma-glutamyl-gamma-butyraldehyde + Hydrogen peroxide + Ammonium in the cytosol. Gamma glutamyl putrescine oxidase, encoded by WP_029707683.1.

Genes: WP_029707270.1, WP_029705616.1, WP_076070041.1, WP_029709578.1, WP_029709013.1, WP_029706224.1, WP_029708070.1, WP_081708737.1, WP_029708854.1, WP_051391785.1, WP_029706508.1, WP_029706636.1, WP_029705474.1, WP_029707107.1, WP_076070053.1, WP_029708611.1, WP_029705958.1, WP_029707631.1, WP_029707732.1, WP_029708631.1, WP_029708729.1, WP_037247836.1, WP_051391887.1, WP_051392111.1, WP_051392198.1, WP_076069853.1, WP_076069903.1, WP_081708538.1, WP_081708658.1, WP_029706507.1, WP_029706506.1, WP_029707967.1, WP_029706523.1, WP_029709781.1, WP_029707760.1, WP_029705452.1, WP_029707099.1, WP_051391619.1, WP_029707680.1, WP_029707683.1, WP_029707679.1, WP_029708259.1, WP_029705456.1, WP_029705437.1, WP_029705448.1, WP_037247376.1, WP_076069263.1, WP_029707884.1, WP_029706503.1, WP_051391995.1, WP_029708733.1, WP_037246676.1, WP_029708279.1, WP_029706209.1, WP_029708735.1, WP_029709810.1, WP_029706274.1, WP_029706546.1, WP_029706824.1, WP_029708667.1, WP_029708976.1, WP_029709710.1, WP_029708981.1, WP_029708468.1, WP_029705680.1, WP_029708512.1, WP_029705971.1, WP_029706204.1, WP_081708711.1, WP_029706104.1, WP_029708064.1, WP_037248507.1, WP_029708912.1, WP_029707098.1, WP_029706390.1, WP_029705458.1, WP_029709724.1, WP_029709194.1, WP_029705371.1, WP_029705432.1, WP_029708083.1, WP_081708700.1, WP_029707921.1, WP_029707923.1